Organism: Cardamine hirsuta
Source: MapMan bin assignment (PLAZA 5.0)

Genes assigned to this bin (1):
- CARHR264700

MapMan bin: Carbohydrate metabolism > starch metabolism > biosynthesis > plastidial phosphoglucomutase
Identifier: 3.2.2.2
Parent bin: Carbohydrate metabolism > starch metabolism > biosynthesis
